One subsystem of Lactobacillus kimbladii strain Hma2 (Tjmoutinho/Lactobacillus), a genome-scale metabolic model of Lactobacillus kimbladii: 14 reactions and 18 genes.
The model file names no subsystems; reactions are grouped by the subsystem or pathway that their identifiers have in BiGG, VMH, KEGG or MetaCyc, so a group may be only a fragment of its pathway.

- ATP + D-Ribose ⇌ ADP + H+ + ribose-5-phosphate in the cytosol. ATP:D-ribose 5-phosphotransferase (EC 2.7.1.15), encoded by 1218506_._3_._peg_._1549.
- ATP + ribose-5-phosphate ⇌ AMP + H+ + PRPP in the cytosol. ATP:D-ribose-5-phosphate diphosphotransferase (EC 2.7.6.1), encoded by 1218506_._3_._peg_._1637 or 1218506_._3_._peg_._240.
- Ribose 1-phosphate ⇌ ribose-5-phosphate in the cytosol. D-Ribose 1,5-phosphomutase (EC 5.4.2.2, 5.4.2.7), encoded by 1218506_._3_._peg_._1910 or 1218506_._3_._peg_._849.
- ATP + 2-keto-3-deoxygluconate ⇌ ADP + H+ + 2-Keto-3-deoxy-6-phosphogluconate in the cytosol. ATP:2-dehydro-3-deoxy-D-gluconate 6-phosphotransferase (EC 2.7.1.178, 2.7.1.45), encoded by 1218506_._3_._peg_._1917 or 1218506_._3_._peg_._1928.
- 2-Keto-3-deoxy-6-phosphogluconate ⇌ Pyruvate + Glyceraldehyde3-phosphate in the cytosol. 2-dehydro-3-deoxy-D-gluconate-6-phosphate D-glyceraldehyde-3-phosphate-lyase (EC 4.1.2.-, 4.1.2.14), encoded by (1218506_._3_._peg_._1054 or 1218506_._3_._peg_._307) and (1218506_._3_._peg_._1054 or 1218506_._3_._peg_._307).
- deoxyribose-5-phosphate ⇌ Acetaldehyde + Glyceraldehyde3-phosphate in the cytosol. 2-deoxy-D-ribose-5-phosphate acetaldehyde-lyase (D-glyceraldehyde-3-phosphate-forming) (EC 4.1.2.4), encoded by 1218506_._3_._peg_._162 or 1218506_._3_._peg_._1945.
- Glyceraldehyde3-phosphate + Sedoheptulose7-phosphate → ribose-5-phosphate + D-Xylulose5-phosphate in the cytosol. Sedoheptulose-7-phosphate:D-glyceraldehyde-3-phosphate glycolaldehyde transferase (EC 2.2.1.1), no gene assigned.
- D-Ribulose5-phosphate ⇌ D-Xylulose5-phosphate in the cytosol. D-Ribulose-5-phosphate 3-epimerase (EC 5.1.3.1), encoded by 1218506_._3_._peg_._1239 or 1218506_._3_._peg_._370.
- Phosphate + D-Xylulose5-phosphate → H2O + Glyceraldehyde3-phosphate + Acetylphosphate in the cytosol. D-Xylulose 5-phosphate D-glyceraldehyde-3-phosphate-lyase (adding phosphate; acetyl-phosphate-forming) (EC 4.1.2.22, 4.1.2.9), encoded by 1218506_._3_._peg_._572.
- ADP + H+ + deoxyribose-5-phosphate ⇌ ATP + Thyminose in the cytosol. Deoxyribokinase (EC 2.7.1.15), encoded by 1218506_._3_._peg_._1549.
- NADP + beta-D-Glucose 6-phosphate ⇌ NADPH + H+ + 6-phospho-D-glucono-1-5-lactone in the cytosol. beta-D-Glucose-6-phosphate:NADP+ 1-oxoreductase (EC 1.1.1.49), encoded by 1218506_._3_._peg_._1374.
- H2O + 6-phospho-D-glucono-1-5-lactone → H+ + 6-Phospho-D-gluconate in the cytosol. 6-Phospho-D-glucono-1,5-lactone lactonohydrolase (EC 3.1.1.31), encoded by 1218506_._3_._peg_._716.
- NADP + 6-Phospho-D-gluconate → NADPH + CO2 + D-Ribulose5-phosphate in the cytosol. 6-Phospho-D-gluconate:NADP+ 2-oxidoreductase (decarboxylating) (EC 1.1.1.351, 1.1.1.44), encoded by 1218506_._3_._peg_._2049 or 1218506_._3_._peg_._479.
- D-Ribulose5-phosphate → ribose-5-phosphate in the cytosol. D-ribose-5-phosphate aldose-ketose-isomerase (EC 5.3.1.6), no gene assigned.

Subsystem: Pentose phosphate pathway